Glycogen metabolism in Bombus bifarius

Class: Glycan biosynthesis. Proteins placed by automatic annotation (unreviewed entries).

Other members. Genes: LOC117204146 (A0A6P8LAR8), LOC117207846 (A0A6P8LTT0)
